EMBL GEMs Streptococcus ratti FA 1 DSM 20564: Amino Acid Metabolism
Organism: Streptococcus ratti FA 1 DSM 20564
3 reactions and 3 genes.
The model file names no subsystems; reactions are grouped by the subsystem or pathway that their identifiers have in BiGG, VMH, KEGG or MetaCyc, so a group may be only a fragment of its pathway.

- L-Alanine + H2O + NAD+ => H+ + NADH + Ammonium + Pyruvate in the cytosol. L-alanine dehydrogenase (EC 1.4.1.1), encoded by WP_003088841.1.
- Glyceraldehyde 3-phosphate + L-Glutamine + Alpha-D-Ribose 5-phosphate => L-Glutamate + H+ + 3 H2O + Phosphate + Pyridoxal 5'-phosphate in the cytosol. Pyridoxal-5-phosphate synthase, no gene assigned.
- N2-Acetyl-L-ornithine + L-Glutamate <=> N-Acetyl-L-glutamate + Ornithine in the cytosol. Ornithine transacetylase (EC 2.3.1.35), encoded by WP_003089128.1 or WP_003090396.1.